A KEGG organism pathway
Organism: Pectobacterium brasiliense (Prokaryotes > Bacteria > Enterobacteria > Pectobacterium)
Derived from the reference map by orthology, which does not show that the pathway is active here.

Interactions and regulation (reference wiring, genes placed by orthology):
* B5S52_06465 [iscS] activates B5S52_06515 [TST].
* B5S52_06465 [iscS] activates B5S52_00525 [tusA].
* B5S52_00525 [tusA] activates B5S52_02335 [tusD].
* B5S52_02335 [tusD] activates B5S52_02340 [tusC] and B5S52_08670 [tusE].
* B5S52_08670 [tusE] activates B5S52_12330 [mnmA] by binding.
* moaD binds B5S52_14055 [moeB].
* moaD activates moaE.
* B5S52_06465 [iscS] activates B5S52_14055 [moeB].
* B5S52_02345 [tusB] activates B5S52_02340 [tusC].
* B5S52_06465 [iscS] activates B5S52_16350 [thiI].
* B5S52_16350 [thiI] binds B5S52_20710 [thiF].
* B5S52_20715 [thiS] activates B5S52_20710 [thiF].

Genes:
* B5S52_06465: cysteine desulfurase [K04487; EC 2.8.1.7]
* B5S52_06515: 3-mercaptopyruvate sulfurtransferase [K01011; EC 2.8.1.1, 2.8.1.2]
* B5S52_00525: sulfurtransferase TusA [K04085; EC 2.8.1.-]
* B5S52_02345: tRNA 2-thiouridine(34) synthase TusB [K07237]
* B5S52_02340: sulfurtransferase TusC [K07236]
* B5S52_02335: sulfurtransferase [K07235; EC 2.8.1.-]
* B5S52_08670: sulfurtransferase TusE [K11179; EC 2.8.1.-]
* B5S52_12330: tRNA 2-thiouridine(34) synthase MnmA [K00566; EC 2.8.1.13]
* moaE (B5S52_13920): molybdenum cofactor biosynthesis protein MoaE [K03635; EC 2.8.1.12]
* B5S52_13940: GTP 3',8-cyclase MoaA [K03639; EC 4.1.99.22]
* moaD (B5S52_13925): molybdopterin synthase sulfur carrier subunit [K03636]
* B5S52_14055: molybdopterin-synthase adenylyltransferase MoeB [K21029; EC 2.7.7.80]
* B5S52_13930: cyclic pyranopterin monophosphate synthase MoaC [K03637; EC 4.6.1.17]
* B5S52_03165: molybdopterin adenylyltransferase [K03831; EC 2.7.7.75]
* B5S52_13935: molybdenum cofactor biosynthesis protein [K03638; EC 2.7.7.75]
* B5S52_16350: tRNA 4-thiouridine(8) synthase ThiI [K03151; EC 2.8.1.4]
* B5S52_20715: sulfur carrier protein ThiS [K03154]
* B5S52_20710: molybdopterin-synthase adenylyltransferase MoeB [K03148; EC 2.7.7.73]

Name of this pathway: Sulfur relay system - Pectobacterium brasiliense
KEGG pathway pbra04122
Class: Genetic Information Processing > Folding, sorting and degradation
